Organism: Klebsiella aerogenes KCTC 2190. Proteins placed by automatic annotation (unreviewed entries).

Sub-pathway: CTP from cytidine
Step 1 of 3: uridine/cytidine kinase (EC 2.7.1.48). Genes: udk (EAE_23570, A0A0H3FYK3)
  uridine + ATP = UMP + ADP + H(+) [RHEA:16825]
  cytidine + ATP = CMP + ADP + H(+) [RHEA:24674]

Pathway: CTP biosynthesis via salvage pathway (pyrimidine metabolism) in Klebsiella aerogenes KCTC 2190.
